Nitrogen metabolism in unclassified Muribaculaceae (metagenomic species pangenome msp_0531)
Subsystem of Gut microbiome atlas model msp_0531, a genome-scale metabolic model of unclassified Muribaculaceae (metagenomic species pangenome msp_0531). It holds 5 reactions.
The model file names no subsystems; reactions are grouped by the subsystem or pathway that their identifiers have in BiGG, VMH, KEGG or MetaCyc, so a group may be only a fragment of its pathway.

- H+ + H2CO3 ⇌ H2O + CO2 in the cytosol. Carbonic acid hydro-lyase (EC 4.2.1.1), no gene assigned.
- NADH + 2 H+ + Hydroxylamine → H2O + NAD + NH3 in the cytosol. Ammonia:(acceptor) oxidoreductase (EC 1.7.1.10, 1.7.99.1), no gene assigned.
- 2 H2O + R-CN ⇌ NH3 + Carboxylic acid in the cytosol. Nitrile aminohydrolase (EC 3.5.5.1, 3.5.5.2, 3.5.5.5, 3.5.5.7), no gene assigned.
- ADP + Carbamoylphosphate → ATP + H+ + Carbamate in the cytosol. ATP:carbamate phosphotransferase (EC 2.7.2.2), no gene assigned.
- 16 H2O + 16 ATP + N2 + 8 Reducedferredoxin ⇌ 16 ADP + 16 Phosphate + 2 NH3 + 6 H+ + 8 Oxidizedferredoxin + H2 in the cytosol. reduced ferredoxin:dinitrogen oxidoreductase (ATP-hydrolysing) (EC 1.18.6.1), no gene assigned.